# Smc5
Organism: Mus musculus (translated from human by orthology)
Evidence: text mining, prediction, high-throughput screens or automatic expansion of pathway diagrams; not curated as such by hand
Identifier: Q8CG46
Protein name: Structural maintenance of chromosomes protein 5

Text-mined or predicted regulation:
- Transcription factors without a cited paper, each regulates transcription of Smc5: Cebpa, Ctcf, E2f4, Egr1, Ets1, Foxa1, Gata3, Sox2, Tfap2c [PAZAR, DoRothEA confidence D]